pAo_NRRL_5589 (panAsp-GEM): Glucose conversion
Organism: Aspergillus oryzae
3 reactions and 3 genes.

reaction | equation | compartment | EC | gene rule | PMID
Spontaneous conversion | D-glucose <=> 0.66667 beta-D-glucose + 0.33333 alpha-D-glucose | extracellular | - | - | -
Spontaneous conversion | D-glucose <=> 0.66667 beta-D-glucose + 0.33333 alpha-D-glucose | cytoplasm | - | - | -
Aldose 1-epimerase | alpha-D-glucose <=> beta-D-glucose | cytoplasm | 5.1.3.3 | cluster_12701 or cluster_12830 or cluster_8035 | -

Genes: cluster_12701, cluster_12830, cluster_8035